MapMan bin: Lipid metabolism
Species: Carpinus fangiana
Database: MapMan bin assignment (PLAZA 5.0)
Identifier: 5
Child terms with annotated genes: Lipid metabolism > fatty acid biosynthesis (125); Lipid metabolism > glycerolipid biosynthesis (74); Lipid metabolism > galactolipid and sulfolipid biosynthesis (10); Lipid metabolism > sphingolipid biosynthesis (32); Lipid metabolism > phytosterol biosynthesis (22); Lipid metabolism > lipid A biosynthesis (3); Lipid metabolism > lipid degradation (129); Lipid metabolism > lipid trafficking (33); Lipid metabolism > lipid droplet-associated activities (24)

Lipid metabolism > fatty acid biosynthesis (125):
Cfa009652, Cfa018161, Cfa005518, Cfa012769, Cfa009274, Cfa009275, Cfa006242, Cfa019869, Cfa009567, Cfa002315, Cfa018366, Cfa006246, Cfa008482, Cfa022241, Cfa014957, Cfa007651, Cfa005529, Cfa013384, Cfa008411, Cfa008485, Cfa008861, Cfa020372, Cfa015341, Cfa003190, Cfa012401,
Cfa022239, Cfa008480, Cfa011021, Cfa004710, Cfa008406, Cfa025334, Cfa014922, Cfa022855, Cfa015401, Cfa009313, Cfa025265, Cfa026351, Cfa018599, Cfa003735, Cfa011398, Cfa026564, Cfa024534, Cfa008430, Cfa012878, Cfa004382, Cfa025348, Cfa017260, Cfa022957, Cfa020743, Cfa009276,
Cfa018770, Cfa024748, Cfa009273, Cfa022350, Cfa011709, Cfa016589, Cfa015501, Cfa011772, Cfa022671, Cfa008477, Cfa001478, Cfa015924, Cfa010247, Cfa003748, Cfa008486, Cfa000933, Cfa013802, Cfa020331, Cfa001551, Cfa006886, Cfa009656, Cfa011977, Cfa002101, Cfa021199, Cfa011364,
Cfa009708, Cfa010454, Cfa006221, Cfa007126, Cfa008476, Cfa001258, Cfa020332, Cfa002693, Cfa016338, Cfa000117, Cfa020330, Cfa000963, Cfa009180, Cfa009432, Cfa018871, Cfa003321, Cfa008641, Cfa009711, Cfa003296, Cfa009272, Cfa011128, Cfa018197, Cfa008246, Cfa020832, Cfa008475,
Cfa005970, Cfa002572, Cfa018864, Cfa000042, Cfa015313, Cfa013192, Cfa014296, Cfa008481, Cfa000168, Cfa021433, Cfa025252, Cfa018608, Cfa021575, Cfa020176, Cfa022865, Cfa020168, Cfa001962, Cfa021322, Cfa020280, Cfa016188, Cfa020033, Cfa020834, Cfa021305, Cfa005625, Cfa018024

Lipid metabolism > glycerolipid biosynthesis (74):
- Cfa003545
- Cfa026870
- Cfa027324
- Cfa024946
- Cfa019662
- Cfa011170
- Cfa010103
- Cfa015938
- Cfa012505
- Cfa025900
- Cfa003057
- Cfa024155
- Cfa009759
- Cfa026272
- Cfa000662
- Cfa023890
- Cfa005564
- Cfa001447
- Cfa027253
- Cfa016780
- Cfa017995
- Cfa004976
- Cfa015830
- Cfa018445
- Cfa024989
- Cfa016979
- Cfa017518
- Cfa023453
- Cfa024924
- Cfa013535
- Cfa003910
- Cfa022913
- Cfa015740
- Cfa018432
- Cfa017517
- Cfa007889
- Cfa003601
- Cfa012699
- Cfa023268
- Cfa012762
- Cfa026363
- Cfa004341
- Cfa005574
- Cfa007118
- Cfa006722
- Cfa001880
- Cfa020823
- Cfa012105
- Cfa024311
- Cfa024599
- Cfa020493
- Cfa017237
- Cfa010838
- Cfa000113
- Cfa009734
- Cfa021926
- Cfa001569
- Cfa014524
- Cfa001960
- Cfa019311
- Cfa003355
- Cfa000247
- Cfa013911
- Cfa021676
- Cfa010164
- Cfa010956
- Cfa021976
- Cfa015818
- Cfa027320
- Cfa003112
- Cfa003033
- Cfa009733
- Cfa016859
- Cfa003155

Lipid metabolism > galactolipid and sulfolipid biosynthesis (10):
Cfa002281, Cfa023080, Cfa020030, Cfa017457, Cfa022298, Cfa001293, Cfa017247, Cfa004209, Cfa015683, Cfa017964

Lipid metabolism > sphingolipid biosynthesis (32):
- Cfa000422
- Cfa023271
- Cfa015952
- Cfa022603
- Cfa022851
- Cfa001354
- Cfa018252
- Cfa004523
- Cfa008826
- Cfa024939
- Cfa018729
- Cfa021982
- Cfa022805
- Cfa017283
- Cfa006383
- Cfa020124
- Cfa007539
- Cfa008991
- Cfa006516
- Cfa025927
- Cfa008249
- Cfa013565
- Cfa003776
- Cfa011201
- Cfa011624
- Cfa003181
- Cfa017963
- Cfa025525
- Cfa007178
- Cfa018662
- Cfa003859
- Cfa000833

Lipid metabolism > phytosterol biosynthesis (22):
Cfa020262, Cfa023532, Cfa020263, Cfa016435, Cfa009457, Cfa012024, Cfa019956, Cfa019955, Cfa020261, Cfa000955, Cfa024946, Cfa002156, Cfa002542, Cfa026157, Cfa012025, Cfa000106, Cfa015196, Cfa026894, Cfa006300, Cfa016531, Cfa027208, Cfa009469

Lipid metabolism > lipid A biosynthesis (3):
Cfa014300 Cfa020325 Cfa021643

Lipid metabolism > lipid degradation (129):
- Cfa000881
- Cfa018085
- Cfa004002
- Cfa015411
- Cfa024444
- Cfa020336
- Cfa016780
- Cfa020933
- Cfa018519
- Cfa022775
- Cfa003449
- Cfa015437
- Cfa018084
- Cfa006791
- Cfa020937
- Cfa026997
- Cfa002686
- Cfa011688
- Cfa003384
- Cfa003991
- Cfa014679
- Cfa001977
- Cfa014401
- Cfa005536
- Cfa017192
- Cfa001677
- Cfa013219
- Cfa014945
- Cfa013152
- Cfa006145
- Cfa018783
- Cfa020939
- Cfa003237
- Cfa018588
- Cfa000254
- Cfa011628
- Cfa012610
- Cfa003121
- Cfa006353
- Cfa000586
- Cfa021363
- Cfa000250
- Cfa008562
- Cfa022611
- Cfa004027
- Cfa021869
- Cfa022681
- Cfa006591
- Cfa021505
- Cfa007456
- Cfa014901
- Cfa009387
- Cfa016735
- Cfa026673
- Cfa005912
- Cfa009855
- Cfa021364
- Cfa005752
- Cfa018518
- Cfa005823
- Cfa013504
- Cfa022573
- Cfa020938
- Cfa000114
- Cfa003309
- Cfa014306
- Cfa027124
- Cfa016181
- Cfa003596
- Cfa009408
- Cfa025720
- Cfa000883
- Cfa011068
- Cfa003676
- Cfa014333
- Cfa026344
- Cfa000390
- Cfa013151
- Cfa007033
- Cfa000585
- Cfa012678
- Cfa002547
- Cfa006805
- Cfa015427
- Cfa009856
- Cfa008084
- Cfa026948
- Cfa021389
- Cfa010838
- Cfa000884
- Cfa018517
- Cfa012084
- Cfa000694
- Cfa008088
- Cfa015613
- Cfa013037
- Cfa020906
- Cfa020936
- Cfa019401
- Cfa011813
- Cfa019964
- Cfa003990
- Cfa012086
- Cfa002329
- Cfa000947
- Cfa018521
- Cfa012083
- Cfa006662
- Cfa025335
- Cfa018868
- Cfa014429
- Cfa011067
- Cfa014039
- Cfa004464
- Cfa014014
- Cfa019695
- Cfa014030
- Cfa001812
- Cfa000588
- Cfa021456
- Cfa015410
- Cfa027331
- Cfa027059
- Cfa017266
- Cfa008349
- Cfa004588
- Cfa001939
- Cfa007457
- Cfa001504

Lipid metabolism > lipid trafficking (33):
Cfa027199, Cfa004459, Cfa004646, Cfa003553, Cfa022828, Cfa020359, Cfa023729, Cfa014468, Cfa024787, Cfa017027, Cfa020361, Cfa007420, Cfa015896, Cfa007747, Cfa002672, Cfa023412, Cfa008790, Cfa011518, Cfa016767, Cfa010458, Cfa019372, Cfa018974, Cfa000911, Cfa015736, Cfa018025,
Cfa006274, Cfa016014, Cfa019846, Cfa011023, Cfa001658, Cfa018972, Cfa017365, Cfa014209

Lipid metabolism > lipid droplet-associated activities (24):
Cfa006372, Cfa001095, Cfa006626, Cfa016945, Cfa008680, Cfa008105, Cfa006366, Cfa013392, Cfa019183, Cfa005942, Cfa018766, Cfa015006, Cfa006365, Cfa007772, Cfa006364, Cfa007378, Cfa006367, Cfa014775, Cfa013419, Cfa001067, Cfa006262, Cfa009368, Cfa013591, Cfa018767
